A KEGG organism pathway
Organism: Candidatus Velamenicoccus archaeovorus (Prokaryotes > Bacteria > Omnitrophota > Velamenicoccus)
Derived from the reference map by orthology, which does not show that the pathway is active here.
Only part of this genome's gene assignments is listed here.

Genes:
* BU251_03225: DNA-directed RNA polymerase subunit alpha [K03040; EC 2.7.7.6]
* BU251_03055: DNA-directed RNA polymerase subunit beta [K03043; EC 2.7.7.6]
* BU251_03060: DNA-directed RNA polymerase subunit beta' [K03046; EC 2.7.7.6]
* BU251_09510: DNA-directed RNA polymerase subunit omega [K03060; EC 2.7.7.6]

The pathway described above: RNA polymerase - Candidatus Velamenicoccus archaeovorus
KEGG pathway vai03020
Class: Genetic Information Processing > Transcription
